# Protein homeostasis > ubiquitin-proteasome system > ubiquitin-fold protein conjugation > ubiquitin conjugation (ubiquitylation) > ubiquitin-ligase E3 activities > RBR-type E3 ligase activities > E3 ubiquitin ligase (RBR-Ariadne)

Organism: Populus trichocarpa
Source: MapMan bin assignment (PLAZA 5.0)

Genes assigned to this bin (8):
LOC18106936, LOC7472462, LOC7483759, LOC7491767, LOC7456399, LOC7464600, LOC7483760, LOC127904858

Identifier: 19.2.2.1.4.4.1
Parent bin: Protein homeostasis > ubiquitin-proteasome system > ubiquitin-fold protein conjugation > ubiquitin conjugation (ubiquitylation) > ubiquitin-ligase E3 activities > RBR-type E3 ligase activities
